A KEGG organism pathway
Organism: Burkholderia mallei NCTC 10247 (Prokaryotes > Bacteria > Betaproteobacteria > Burkholderia)
Derived from the reference map by orthology, which does not show that the pathway is active here.

Reactions:
  Succinate + Quinone => Fumarate + Hydroquinone. Quinone + Succinate <=> Hydroquinone + Fumarate (R02164, EC 1.3.5.1). Catalysed by succinate dehydrogenase flavoprotein subunit: sdhA (BM44_3259); succinate dehydrogenase iron-sulfur subunit: BM44_3258, BM44_3757; succinate dehydrogenase cytochrome b subunit: sdhC (BM44_3261); succinate dehydrogenase membrane anchor subunit: sdhD (BM44_3260).
  Ubiquinone + NADH + H+ => Ubiquinol + NAD+. Ubiquinone + NADH + H+ + 4 H+ <=> Ubiquinol + NAD+ + 4 H+ (R11945, EC 7.1.1.2). Catalysed by NADH-quinone oxidoreductase subunit A: BM44_2598; NADH-quinone oxidoreductase subunit B: BM44_2597, BM44_4060; NADH-quinone oxidoreductase subunit C: nuoC (BM44_2596); NADH-quinone oxidoreductase subunit D: nuoD (BM44_2595); NADH-quinone oxidoreductase subunit E: nuoE (BM44_2594); NADH-quinone oxidoreductase subunit F: nuoF (BM44_2593); NADH-quinone oxidoreductase subunit G: nuoG (BM44_2592); NADH-quinone oxidoreductase subunit H: BM44_2591; NADH-quinone oxidoreductase subunit I: BM44_2590; NADH-quinone oxidoreductase subunit J: BM44_2589; NADH-quinone oxidoreductase subunit K: BM44_2588; NADH-quinone oxidoreductase subunit L: BM44_2587; NADH-quinone oxidoreductase subunit M: BM44_2586; NADH-quinone oxidoreductase subunit N: BM44_2585.

Other genes on the map:
  BM44_3375: FAD dependent oxidoreductase family protein [K03885; EC 1.6.5.9]
  petA (BM44_583): ubiquinol-cytochrome c reductase, iron-sulfur subunit [K00411; EC 7.1.1.8]
  BM44_584: hypothetical protein [K00412]
  BM44_585: cytochrome C1 family protein [K00413]
  cyoE (BM44_480): protoheme IX farnesyltransferase [K02257; EC 2.5.1.141]
  cyoD (BM44_1463): cytochrome o ubiquinol oxidase subunit IV [K02300]
  cyoD (BM44_3482): cytochrome o ubiquinol oxidase subunit IV [K02300]
  BM44_485: cytochrome c oxidase subunit III family protein [K02276; EC 7.1.1.9]
  ctaD (BM44_488): cytochrome c oxidase, subunit I [K02274; EC 7.1.1.9]
  BM44_1932: cytochrome C oxidase subunit II, periplasmic domain protein [K02275; EC 7.1.1.9]
  coxB (BM44_489): cytochrome c oxidase, subunit II [K02275; EC 7.1.1.9]
  BM44_487: cytochrome c oxidase assembly CtaG/Cox11 family protein [K02258]
  BM44_481: cytochrome oxidase assembly family protein [K02259; EC 1.17.99.9]
  BM44_1464: cytochrome c oxidase subunit III family protein [K02299]
  cyoC (BM44_3483): cytochrome o ubiquinol oxidase, subunit III [K02299]
  cyaA (BM44_1466): ubiquinol oxidase subunit 1 [K02298; EC 7.1.1.3]
  cyoB (BM44_3484): cytochrome o ubiquinol oxidase, subunit I [K02298; EC 7.1.1.3]
  cyoA (BM44_1467): ubiquinol oxidase, subunit II [K02297; EC 7.1.1.3]
  cyoA (BM44_3485): ubiquinol oxidase, subunit II [K02297; EC 7.1.1.3]
  BM44_3907: bacterial Cytochrome Ubiquinol Oxidase family protein [K00425; EC 7.1.1.7]
  cydA (BM44_472): cytochrome d ubiquinol oxidase subunit 1 [K00425; EC 7.1.1.7]
  cydB (BM44_3906): cytochrome d ubiquinol oxidase, subunit II [K00426; EC 7.1.1.7]
  cydB (BM44_471): cytochrome d ubiquinol oxidase, subunit II [K00426; EC 7.1.1.7]
  BM44_469: cyd operon protein YbgT [K00424; EC 7.1.1.7]
  cyt (BM44_1526): cytochrome c-552 [K08738]
  ph_c-552 (BM44_188): cytochrome c [K08738]
  atpA (BM44_337): ATP synthase F1, alpha subunit [K02111; EC 7.1.2.2, 7.2.2.1]
  atpA (BM44_3540): ATP synthase F1, alpha subunit [K02111; EC 7.1.2.2, 7.2.2.1]
  atpD (BM44_335): ATP synthase F1, beta subunit [K02112; EC 7.1.2.2, 7.2.2.1]
  atpD (BM44_3547): ATP synthase F1, beta subunit [K02112; EC 7.1.2.2, 7.2.2.1]
  atpG (BM44_336): ATP synthase F1, gamma subunit [K02115]
  BM44_3539: ATP synthase family protein [K02115]
  atpH (BM44_338): ATP synthase F1, delta subunit [K02113]
  atpC (BM44_334): ATP synthase F1, epsilon subunit [K02114]
  BM44_3546: ATP synthase, Delta/Epsilon chain, beta-sandwich domain protein [K02114]
  atpB (BM44_341): ATP synthase F0, A subunit [K02108]
  BM44_3543: ATP synthase A chain family protein [K02108]
  atpF (BM44_339): ATP synthase F0, B subunit [K02109]
  BM44_3541: ATP synthase delta (OSCP) subunit [K02109]
  atpE (BM44_340): ATP synthase F0, C subunit [K02110]
  atpE (BM44_3542): ATP synthase F0, C subunit [K02110]
  BM44_1580: inorganic pyrophosphatase family protein [K01507; EC 3.6.1.1]
  ppk1 (BM44_2450): polyphosphate kinase 1 [K00937; EC 2.7.4.1]
  ppk2 (BM44_4413): polyphosphate kinase 2 [K22468; EC 2.7.4.34]

The pathway described above: Oxidative phosphorylation - Burkholderia mallei NCTC 10247
KEGG pathway bmaz00190
Class: Metabolism > Energy metabolism

Modules complete in this genome:
  Cytochrome bd ubiquinol oxidase (M00153)
  NADH:quinone oxidoreductase, prokaryotes (M00144)
  Succinate dehydrogenase, prokaryotes (M00149)
  Cytochrome bc1 complex respiratory unit (M00151)
  Cytochrome c oxidase, prokaryotes (M00155)
  Cytochrome o ubiquinol oxidase (M00417)
  F-type ATPase, prokaryotes and chloroplasts (M00157)
